Peptidoglycan biosynthesis in Cochleicola gelatinilyticus

Class: Cell wall biogenesis. Proteins placed by automatic annotation (unreviewed entries).

Member: D-alanine--D-alanine ligase (EC 6.3.2.4). Genes: ddl (ULVI_00790, A0A167KBK9)
  2 D-alanine + ATP = D-alanyl-D-alanine + ADP + phosphate + H(+) [RHEA:11224]
Member: UDP-N-acetylmuramate dehydrogenase (EC 1.3.1.98). Genes: murB (ULVI_14115, A0A167F4J2)
  UDP-N-acetyl-alpha-D-muramate + NADP(+) = UDP-N-acetyl-3-O-(1-carboxyvinyl)-alpha-D-glucosamine + NADPH + H(+) [RHEA:12248]
Member: glutamate racemase (EC 5.1.1.3). Genes: murI (ULVI_00600, A0A167KCA5)
  L-glutamate = D-glutamate [RHEA:12813]
Member: UDP-N-acetylmuramoyl-L-alanine--D-glutamate ligase (EC 6.3.2.9). Genes: murD (ULVI_13460, A0A167F0G9)
  UDP-N-acetyl-alpha-D-muramoyl-L-alanine + D-glutamate + ATP = UDP-N-acetyl-alpha-D-muramoyl-L-alanyl-D-glutamate + ADP + phosphate + H(+) [RHEA:16429]
Member: UDP-N-acetylglucosamine 1-carboxyvinyltransferase (EC 2.5.1.7). Genes: murA (ULVI_10075, A0A167HSD7)
  phosphoenolpyruvate + UDP-N-acetyl-alpha-D-glucosamine = UDP-N-acetyl-3-O-(1-carboxyvinyl)-alpha-D-glucosamine + phosphate [RHEA:18681]
Member: UDP-N-acetylmuramoyl-L-alanyl-D-glutamate--2,6-diaminopimelate ligase (EC 6.3.2.13). Genes: murE (ULVI_13445, A0A167F0E9)
  UDP-N-acetyl-alpha-D-muramoyl-L-alanyl-D-glutamate + meso-2,6-diaminopimelate + ATP = UDP-N-acetyl-alpha-D-muramoyl-L-alanyl-gamma-D-glutamyl-meso-2,6-diaminopimelate + ADP + phosphate + H(+) [RHEA:23676]
Member: peptidoglycan glycosyltransferase (EC 2.4.99.28). Genes: mtgA (ULVI_05975, A0A167J2Z6)
  [GlcNAc-(1->4)-Mur2Ac(oyl-L-Ala-gamma-D-Glu-L-Lys-D-Ala-D-Ala)](n)-di-trans,octa-cis-undecaprenyl diphosphate + beta-D-GlcNAc-(1->4)-Mur2Ac(oyl-L-Ala-gamma-D-Glu-L-Lys-D-Ala-D-Ala)-di-trans,octa-cis-undecaprenyl diphosphate = [GlcNAc-(1->4)-Mur2Ac(oyl-L-Ala-gamma-D-Glu-L-Lys-D-Ala-D-Ala)](n+1)-di-trans,octa-cis-undecaprenyl diphosphate + di-trans,octa-cis-undecaprenyl diphosphate + H(+) [RHEA:23708]
Member: UDP-N-acetylmuramoyl-tripeptide--D-alanyl-D-alanine ligase (EC 6.3.2.10). Genes: murF (ULVI_02570, A0A167JEM2)
  D-alanyl-D-alanine + UDP-N-acetyl-alpha-D-muramoyl-L-alanyl-gamma-D-glutamyl-meso-2,6-diaminopimelate + ATP = UDP-N-acetyl-alpha-D-muramoyl-L-alanyl-gamma-D-glutamyl-meso-2,6-diaminopimeloyl-D-alanyl-D-alanine + ADP + phosphate + H(+) [RHEA:28374]
Member: phospho-N-acetylmuramoyl-pentapeptide-transferase (EC 2.7.8.13). Genes: mraY (ULVI_13450, A0A167F0F9)
  UDP-N-acetyl-alpha-D-muramoyl-L-alanyl-gamma-D-glutamyl-meso-2,6-diaminopimeloyl-D-alanyl-D-alanine + di-trans,octa-cis-undecaprenyl phosphate = di-trans,octa-cis-undecaprenyl diphospho-N-acetyl-alpha-D-muramoyl-L-alanyl-D-glutamyl-meso-2,6-diaminopimeloyl-D-alanyl-D-alanine + UMP [RHEA:28386]
Member: undecaprenyldiphospho-muramoylpentapeptide beta-N-acetylglucosaminyltransferase (EC 2.4.1.227). Genes: murG (ULVI_13470, A0A167F0I6)
  di-trans,octa-cis-undecaprenyl diphospho-N-acetyl-alpha-D-muramoyl-L-alanyl-D-glutamyl-meso-2,6-diaminopimeloyl-D-alanyl-D-alanine + UDP-N-acetyl-alpha-D-glucosamine = di-trans,octa-cis-undecaprenyl diphospho-[N-acetyl-alpha-D-glucosaminyl-(1->4)]-N-acetyl-alpha-D-muramoyl-L-alanyl-D-glutamyl-meso-2,6-diaminopimeloyl-D-alanyl-D-alanine + UDP + H(+) [RHEA:31227]
